# Coenzyme metabolism > tetrahydrofolate metabolism > tetrahydrofolate deformylase (PURU)

Organism: Aquilegia oxysepala
Source: MapMan bin assignment (PLAZA 5.0)

Genes assigned to this bin (2):
- Aqoxy7G00816
- Aqoxy7G03349

Identifier: 7.5.9
Parent bin: Coenzyme metabolism > tetrahydrofolate metabolism
